Protein biosynthesis > organelle machinery > translation termination > peptide chain release factor (PrfB)
Pisum sativum, MapMan bin assignment (PLAZA 5.0)

Identifier: 17.7.5.2
Parent bin: Protein biosynthesis > organelle machinery > translation termination

Genes assigned to this bin (3):
- Psat0s1991g0160
- Psat3g012840
- Psat3g102320
